UMP biosynthesis via de novo pathway in Phoenicopterus ruber ruber

Class: Pyrimidine metabolism. Proteins placed by automatic annotation (unreviewed entries).

Sub-pathway: UMP from orotate
Step 2 of 2: orotidine-5'-phosphate decarboxylase (EC 4.1.1.23); orotate phosphoribosyltransferase (EC 2.4.2.10). Genes: N337_05304 (A0A091VD32)
  orotidine 5'-phosphate + H(+) = UMP + CO2 [RHEA:11596]
  orotidine 5'-phosphate + diphosphate = orotate + 5-phospho-alpha-D-ribose 1-diphosphate [RHEA:10380]
